# Methane metabolism - Lactobacillus delbrueckii subsp. bulgaricus ND02
KEGG pathway lde00680
Organism: Lactobacillus delbrueckii subsp. bulgaricus ND02 (Prokaryotes > Bacteria > Bacilli > Lactobacillus)
The steps and any description are KEGG's general ones. This genome's genes are matched to them by orthology.
Class: Metabolism > Energy metabolism

Methane is metabolized principally by methanotrophs and methanogens in the global carbon cycle. Methanotrophs consume methane as the only source of carbon, while methanogens produce methane as a metabolic byproduct. Methylotrophs, which are microorganisms that can obtain energy for growth by oxidizing one-carbon compounds, such as methanol and methane, are situated between methanotrophs and methanogens. Methanogens can obtain energy for growth by converting a limited number of substrates to methane under anaerobic conditions. Three types of methanogenic pathways are known: CO2 to methane, methanol to methane, and acetate to methane. Methanogens use 2-mercaptoethanesulfonate (CoM; coenzyme M) as the terminal methyl carrier in methanogenesis and have four enzymes for CoM biosynthesis. Coenzyme B-Coenzyme M heterodisulfide reductase (Hdr), requiring for the final reaction steps of methanogenic pathway, is divided into two types: cytoplasmic HdrABC in most methanogens and membrane-bound HdrED in Methanosarcina species. In methanotrophs and methyltrophs methane is oxidized to form formaldehyde, which is at the diverging point for further oxidation to CO2 for energy source and assimilation for biosynthesis. There are three pathways that convert formaldehyde to C2 or C3 compounds: serine pathway, ribulose monophosphate pathway, and xylulose monophosphate pathway. The first two pathways are found in prokaryotes and the third is found in yeast. As a special case of methylotrophs, various amines can be used as carbon sources in trimethylamine metabolism.

Serine biosynthesis, glycerate-3P => serine (module M00020, partly present):
1. 3-Phospho-D-glycerate => 3-Phosphonooxypyruvate. 3-Phospho-D-glycerate + NAD+ <=> 3-Phosphonooxypyruvate + NADH + H+ (R01513, EC 1.1.1.95). Catalysed by D-3-phosphoglycerate dehydrogenase / 2-oxoglutarate reductase: LDBND_0927.
2. 3-Phosphonooxypyruvate => O-Phospho-L-serine. O-Phospho-L-serine + 2-Oxoglutarate <=> 3-Phosphonooxypyruvate + L-Glutamate (R04173, EC 2.6.1.52). Catalysed by phosphoserine aminotransferase: LDBND_0928.
3. O-Phospho-L-serine => L-Serine. Reaction R00582. No gene is listed for this step.

Formaldehyde assimilation, ribulose monophosphate pathway (module M00345, partly present):
1. D-Ribulose 5-phosphate + Formaldehyde => D-arabino-Hex-3-ulose 6-phosphate. Reaction R05338. No gene is listed for this step.
2. D-arabino-Hex-3-ulose 6-phosphate => D-Fructose 6-phosphate. Reaction R05339. No gene is listed for this step.
3. D-Fructose 6-phosphate => D-Fructose 1,6-bisphosphate. ATP + D-Fructose 6-phosphate <=> ADP + D-Fructose 1,6-bisphosphate (R00756, EC 2.7.1.11). Catalysed by 6-phosphofructokinase 1: LDBND_0760; ATP-dependent phosphofructokinase / diphosphate-dependent phosphofructokinase: pfk2 (LDBND_1662).
4. D-Fructose 1,6-bisphosphate <=> D-Glyceraldehyde 3-phosphate. D-Fructose 1,6-bisphosphate <=> Glycerone phosphate + D-Glyceraldehyde 3-phosphate (R01068, EC 4.1.2.13). Catalysed by fructose-bisphosphate aldolase, class II: LDBND_1478.

Further reactions:
2-Phospho-D-glycerate <=> Phosphoenolpyruvate. 2-Phospho-D-glycerate <=> Phosphoenolpyruvate + H2O (R00658, EC 4.2.1.11). Catalysed by enolase 1/2/3: eno (LDBND_1241).
Phosphoenolpyruvate => Oxaloacetate. Orthophosphate + Oxaloacetate <=> H2O + Phosphoenolpyruvate + CO2 (R00345, EC 4.1.1.31). Catalysed by phosphoenolpyruvate carboxylase: LDBND_0443.
Acetate <=> Acetyl phosphate. ATP + Acetate <=> ADP + Acetyl phosphate (R00315, EC 2.7.2.1). Catalysed by acetate kinase: LDBND_0616.
Acetyl phosphate <=> Acetyl-CoA. Acetyl-CoA + Orthophosphate <=> CoA + Acetyl phosphate (R00230, EC 2.3.1.8). Catalysed by phosphate acetyltransferase: pta (LDBND_0578).
2-Phospho-D-glycerate <=> 3-Phospho-D-glycerate (R01518, EC 5.4.2.11). Catalysed by 2,3-bisphosphoglycerate-dependent phosphoglycerate mutase: LDBND_0220, LDBND_1619.
Pyruvate => Phosphoenolpyruvate. ATP + Pyruvate + H2O <=> AMP + Phosphoenolpyruvate + Orthophosphate (R00199, EC 2.7.9.2). Catalysed by pyruvate, water dikinase: pps (LDBND_1489).
